A KEGG organism pathway
Organism: Urbifossiella limnaea (Prokaryotes > Bacteria > Planctomycetota > Urbifossiella)
The steps and any description are KEGG's general ones. This genome's genes are matched to them by orthology.
Only part of this genome's gene assignments is listed here.

## Reactions
  UDP-N-acetyl-3-(1-carboxyvinyl)-D-glucosamine => UDP-N-acetylmuramate. UDP-N-acetylmuramate + NAD+ <=> UDP-N-acetyl-3-(1-carboxyvinyl)-D-glucosamine + NADH + H+ (R03191, EC 1.3.1.98). Catalysed by UDP-N-acetylmuramate dehydrogenase: murB (ETAA1_26430).
  UDP-N-acetyl-3-(1-carboxyvinyl)-D-glucosamine => UDP-N-acetylmuramate. UDP-N-acetylmuramate + NADP+ <=> UDP-N-acetyl-3-(1-carboxyvinyl)-D-glucosamine + NADPH + H+ (R03192, EC 1.3.1.98). Catalysed by UDP-N-acetylmuramate dehydrogenase: murB.
  D-Alanine <=> D-Alanyl-D-alanine. ATP + 2 D-Alanine <=> ADP + Orthophosphate + D-Alanyl-D-alanine (R01150, EC 6.3.2.4). Catalysed by D-alanine-D-alanine ligase: ETAA1_23990, ETAA1_24010.
  di-trans,poly-cis-Undecaprenyl diphosphate => di-trans,poly-cis-Undecaprenyl phosphate. di-trans,poly-cis-Undecaprenyl diphosphate + H2O <=> di-trans,poly-cis-Undecaprenyl phosphate + Orthophosphate (R05627, EC 3.6.1.27). Catalysed by undecaprenyl-diphosphatase: uppP (ETAA1_22330).

## Other genes on the map
  dacB (ETAA1_22440): serine-type D-Ala-D-Ala carboxypeptidase (penicillin-binding protein 5/6) [K07258; EC 3.4.16.4]
  dac (ETAA1_27270): serine-type D-Ala-D-Ala carboxypeptidase/endopeptidase (penicillin-binding protein 4) [K07259; EC 3.4.16.4, 3.4.21.-]

The pathway described above: Peptidoglycan biosynthesis - Urbifossiella limnaea
KEGG pathway uli00550
Class: Metabolism > Glycan biosynthesis and metabolism

Peptidoglycan is a macromolecule made of long aminosugar strands cross-linked by short peptides. It forms the cell wall in bacteria surrounding the cytoplasmic membrane. The glycan strands are typically comprised of repeating N-acetylglucosamine (GlcNAc) and N-acetylmuramic acid (MurNAc) disaccharides. Each MurNAc is linked to a peptide of three to five amino acid residues. Disaccharide subunits are first assembled on the cytoplasmic side of the bacterial membrane on a polyisoprenoid anchor (lipid I and II). Polymerization of disaccharide subunits by transglycosylases and cross-linking of glycan strands by transpeptidases occur on the other side of the membrane. Bacterial cell wall biosynthesis inhibitors form a major class of antibiotics.
